# O-Antigen nucleotide sugar biosynthesis - Streptomyces albus
KEGG pathway sals00541
Organism: Streptomyces albus (Prokaryotes > Bacteria > Actinomycetota > Streptomyces)
Projected from a reference pathway through KEGG orthologs, so not all of it need apply to this organism.
Class: Metabolism > Glycan biosynthesis and metabolism

The O-antigen is a repetitive glycan polymer with a repeat unit of two to six sugar residues, and comprises the outermost and immunogenic domain of the lipopolysaccharide (map00540). Most of the sugar residues are derived from nucleotide sugars and the genes for their biosynthesis seem to be well conserved among Gram-negative bacterial species. They include UDP-sugars synthesized from Glc-1P via UDP-Glc or from GlcNAc-1P via UDP-GlcNAc, GDP-sugars synthesized from Fru-6P via GDP-Man, and dTDP-sugars and CDP-sugars synthesized from Glc-1P via dTDP-Glc and CDP-Glc, respectively. CMP-sugars are also synthesized from UDP-GlcNAc. The O-antigen nucleotide sugar biosynthesis genes often form gene clusters with glycosyltransferase genes and other processing genes such as for translocation and polymerization.

dTDP-L-Rha biosynthesis, Glc-1P => dTDP-L-Rha (module M00793, complete in this genome):
1) D-Glucose 1-phosphate => dTDP-glucose. dTTP + D-Glucose 1-phosphate <=> Diphosphate + dTDP-glucose (R02328, EC 2.7.7.24). Catalysed by glucose-1-phosphate thymidylyltransferase: SLNWT_0702, SLNWT_3966, SLNWT_7329.
2) dTDP-glucose => dTDP-4-oxo-6-deoxy-D-glucose. dTDP-glucose <=> dTDP-4-oxo-6-deoxy-D-glucose + H2O (R06513, EC 4.2.1.46). Catalysed by dTDP-glucose 4,6-dehydratase: SLNWT_0678, SLNWT_3967, SLNWT_7328.
3) dTDP-4-oxo-6-deoxy-D-glucose <=> dTDP-4-dehydro-beta-L-rhamnose (R06514, EC 5.1.3.13). Catalysed by dTDP-4-dehydrorhamnose 3,5-epimerase: SLNWT_3968.
4) dTDP-4-dehydro-beta-L-rhamnose => dTDP-L-rhamnose. dTDP-L-rhamnose + NADP+ <=> dTDP-4-dehydro-beta-L-rhamnose + NADPH + H+ (R02777, EC 1.1.1.133). Catalysed by dTDP-4-dehydrorhamnose reductase: SLNWT_0964, SLNWT_5338.

Further reactions:
- UDP-glucose => UDP-glucuronate. UDP-glucose + H2O + 2 NAD+ <=> UDP-glucuronate + 2 NADH + 2 H+ (R00286, EC 1.1.1.22). Catalysed by UDPglucose 6-dehydrogenase: SLNWT_2600.
- N-Acetyl-D-mannosamine 6-phosphate <=> N-Acetylneuraminate 9-phosphate. N-Acetylneuraminate 9-phosphate + Orthophosphate <=> N-Acetyl-D-mannosamine 6-phosphate + Phosphoenolpyruvate + H2O (R04435, EC 2.5.1.56). Catalysed by N-acetylneuraminate synthase: SLNWT_4806.
- UDP-N-acetyl-alpha-D-glucosamine => UDP-N-acetyl-2-amino-2-deoxy-D-glucuronate. UDP-N-acetyl-alpha-D-glucosamine + 2 NAD+ + H2O <=> UDP-N-acetyl-2-amino-2-deoxy-D-glucuronate + 2 NADH + 2 H+ (R00421, EC 1.1.1.136). Catalysed by UDP-N-acetyl-D-glucosamine dehydrogenase: SLNWT_1072, SLNWT_4648.
- N-Acetyl-D-mannosamine => N-Acetylneuraminate. N-Acetylneuraminate + Orthophosphate <=> N-Acetyl-D-mannosamine + Phosphoenolpyruvate + H2O (R01804, EC 2.5.1.56). Catalysed by N-acetylneuraminate synthase: SLNWT_4806.
- D-Mannose 1-phosphate <=> GDP-mannose. GTP + D-Mannose 1-phosphate <=> Diphosphate + GDP-mannose (R00885, EC 2.7.7.13). Catalysed by mannose-1-phosphate guanylyltransferase: SLNWT_2579; mannose-1-phosphate guanylyltransferase / phosphomannomutase: SLNWT_6551.
- D-Glucose 1-phosphate <=> UDP-glucose. UTP + D-Glucose 1-phosphate <=> Diphosphate + UDP-glucose (R00289, EC 2.7.7.9). Catalysed by UTP--glucose-1-phosphate uridylyltransferase: SLNWT_4383.
- N-Acetyl-alpha-D-glucosamine 1-phosphate => UDP-N-acetyl-alpha-D-glucosamine. UTP + N-Acetyl-alpha-D-glucosamine 1-phosphate <=> Diphosphate + UDP-N-acetyl-alpha-D-glucosamine (R00416, EC 2.7.7.23). Catalysed by bifunctional UDP-N-acetylglucosamine pyrophosphorylase / glucosamine-1-phosphate N-acetyltransferase: SLNWT_4469.

Compounds on the reference map, across all species:
UDP-glucose; UDP-N-acetyl-alpha-D-glucosamine; UDP-alpha-D-galactose; D-Fructose 6-phosphate; GDP-mannose; D-Glucose 1-phosphate; CMP-N-acetylneuraminate; UDP-glucuronate; UDP-N-acetyl-D-galactosamine; N-Acetylneuraminate; D-Mannose 6-phosphate; GDP-L-fucose; CDP-glucose; UDP-D-galacturonate; D-Mannose 1-phosphate; N-Acetyl-D-mannosamine; dTDP-4-dehydro-beta-L-rhamnose; dTDP-glucose; UDP-N-acetyl-D-mannosamine; CDP-4-dehydro-6-deoxy-D-glucose; GDP-4-dehydro-6-deoxy-D-mannose; CDP-abequose; UDP-L-iduronate; GDP-6-deoxy-D-talose; GDP-6-deoxy-D-mannose; dTDP-6-deoxy-beta-L-talose; dTDP-L-rhamnose; CDP-3,6-dideoxy-D-glucose; CDP-3,6-dideoxy-D-mannose; UDP-alpha-D-galactofuranose; dTDP-4-amino-4,6-dideoxy-D-glucose; CDP-4-dehydro-3,6-dideoxy-D-glucose; dTDP-4-amino-4,6-dideoxy-D-galactose; N-Acetyl-alpha-D-glucosamine 1-phosphate; UDP-N-acetyl-2-amino-2-deoxy-D-glucuronate; UDP-2-acetamido-4-dehydro-2,6-dideoxyglucose; UDP-2-acetamido-4-amino-2,4,6-trideoxy-alpha-D-glucose; dTDP-4-acetamido-4,6-dideoxy-D-glucose; UDP-N-acetyl-D-mannosaminouronate; dTDP-D-fucose; dTDP-4-oxo-6-deoxy-D-glucose; dTDP-3-oxo-6-deoxy-D-glucose; dTDP-3-amino-3,6-dideoxy-D-glucose; UDP-N-acetyl-D-galactosaminuronic acid; CDP-4-dehydro-3,6-dideoxy-D-glucose epimer; CDP-ascarylose; UDP-2,3-diacetamido-2,3-dideoxy-alpha-D-glucuronate; UDP-2,3-diacetamido-2,3-dideoxy-alpha-D-mannuronate; UDP-2-acetamido-2,6-dideoxy-beta-L-arabino-hexos-4-ulose; dTDP-3-amino-3,6-dideoxy-alpha-D-galactopyranose; dTDP-3-dehydro-6-deoxy-alpha-D-galactopyranose; UDP-4-amino-4,6-dideoxy-N-acetyl-beta-L-altrosamine; UDP-2,4-bis(acetamido)-2,4,6-trideoxy-beta-L-altropyranose; 2,4-Bis(acetamido)-2,4,6-trideoxy-beta-L-altropyranose; Pseudaminic acid; CMP-pseudaminic acid; dTDP-3-acetamido-3,6-dideoxy-alpha-D-galactopyranose; UDP-2-acetamido-3-amino-2,3-dideoxy-alpha-D-glucuronate; UDP-2-acetamido-2-deoxy-alpha-D-ribo-hex-3-uluronate; dTDP-4-acetamido-4,6-dideoxy-alpha-D-galactose; GDP-4-dehydro-3,6-dideoxy-alpha-D-mannose; GDP-beta-L-colitose; GDP-4-amino-4,6-dideoxy-alpha-D-mannose; GDP-4-acetamido-4,6-dideoxy-alpha-D-mannose; dTDP-alpha-D-fucofuranose; UDP-2-acetamido-2,6-dideoxy-beta-L-talose; UDP-2-acetamido-2,6-dideoxy-beta-L-lyxo-4-hexulose; UDP-N-acetyl-beta-L-fucosamine; UDP-2-acetamido-2-deoxy-alpha-D-galacturonamide; UDP-2,3-dideoxy-2-acetamido-3-acetamidino-alpha-D-mannuronic acid; UDP-2-acetamido-4-(D-alanylamino)-2,4,6-trideoxy-alpha-D-glucopyranose; UDP-2-acetamido-4-(D-alanylamino)-2,4,6-trideoxy-alpha-D-mannopyranose; 2-Acetamido-4-(D-alanylamino)-2,4,6-trideoxy-D-mannopyranose; 5-N-Acetyl-7-N-(D-alanyl)-legionaminic acid; CMP-5-N-acetyl-7-N-(D-alanyl)-legionaminic acid; UDP-2,4-diacetamido-2,4,6-trideoxy-beta-L-idose; UDP-2,4-diacetamido-2,4,6-trideoxy-beta-L-gulose; 2,4-Diacetamido-2,4,6-trideoxy-beta-L-gulose; 5,7-Diacetamido-3,5,7,9-tetradeoxy-L-glycero-D-galacto-non-2-ulosonic acid; CMP-5,7-diacetamido-3,5,7,9-tetradeoxy-L-glycero-D-galacto-non-2-ulosonic acid; dTDP-3-acetamido-3,6-dideoxy-alpha-D-glucose; UDP-2-acetamido-2,6-dideoxy-beta-L-mannose; UDP-2-acetamido-2,6-dideoxy-beta-L-glucose; UDP-2-acetamido-2,6-dideoxy-alpha-D-galactose; UDP-2-acetamido-2,6-dideoxy-alpha-D-glucose; UDP-2,6-dideoxy-2-acetamidino-beta-L-galactose; UDP-4-amino-4,6-dideoxy-N-acetyl-beta-L-idosamine; GDP-N-formyl-alpha-D-perosamine; UDP-2-acetamido-4-amino-2,4,6-trideoxy-D-galactose; UDP-2-acetamido-2-deoxy-L-altruronic acid

Modules complete in this genome:
- dTDP-L-Rha biosynthesis, Glc-1P => dTDP-L-Rha (M00793)

Related pathways:
- Amino sugar and nucleotide sugar metabolism
